Formaldehyde degradation in Paracoccus yeei

Class: One-carbon metabolism. Proteins placed by automatic annotation (unreviewed entries).

Sub-pathway: formate from formaldehyde (glutathione route)
Step 1 of 3: S-(hydroxymethyl)glutathione synthase (EC 4.4.1.22). Genes: gfa (A6J80_09895, A0A1V0GS26)
  S-(hydroxymethyl)glutathione = glutathione + formaldehyde [RHEA:22488]
